Regulon: LOC_Os12g32250 targets
Species: Oryza sativa Japonica Group
Database: PlantRegMap
Family: WRKY
Method: promoter motif matches that lie in conserved elements or pass the FunTFBS conservation filter

Targets with a functional binding site (FunTFBS) (42):
LOC_Os01g42140, LOC_Os03g33012, LOC_Os05g48855, LOC_Os02g06990, LOC_Os04g35260, LOC_Os09g29370, LOC_Os12g38290, LOC_Os07g26730, LOC_Os06g13280, LOC_Os04g10750, LOC_Os02g46500, LOC_Os05g01580, LOC_Os02g38980, LOC_Os12g14330, LOC_Os10g31790, LOC_Os03g01230, LOC_Os10g30090, LOC_Os04g21950, LOC_Os03g09970, LOC_Os02g35210, LOC_Os05g44990, LOC_Os12g32710, LOC_Os02g18180, LOC_Os07g35140, LOC_Os11g24500,
LOC_Os02g04620, LOC_Os12g39330, LOC_Os05g03590, LOC_Os01g52330, LOC_Os01g18110, LOC_Os12g41170, LOC_Os07g40080, LOC_Os07g48640, LOC_Os12g32250, LOC_Os08g32170, LOC_Os11g13970, LOC_Os04g08290, LOC_Os05g18940, LOC_Os09g37110, LOC_Os07g01420, LOC_Os06g22960, LOC_Os12g32790

Targets with a motif in a conserved element (95):
LOC_Os01g14020, LOC_Os04g49490, LOC_Os05g22680, LOC_Os08g15296, LOC_Os03g54980, LOC_Os07g37270, LOC_Os10g39470, LOC_Os07g17170, LOC_Os04g46450, LOC_Os01g51050, LOC_Os07g05680, LOC_Os02g46080, LOC_Os12g13840, LOC_Os11g01250, LOC_Os11g43410, LOC_Os10g39020, LOC_Os11g10940, LOC_Os05g31970, LOC_Os01g36820, LOC_Os07g44840, LOC_Os10g21266, LOC_Os11g11480, LOC_Os08g05700, LOC_Os03g26930, LOC_Os03g19280,
LOC_Os04g17600, LOC_Os02g04530, LOC_Os07g11060, LOC_Os03g20740, LOC_Os10g26110, LOC_Os06g39704, LOC_Os11g24170, LOC_Os01g25030, LOC_Os12g44020, LOC_Os01g25065, LOC_Os01g67054, LOC_Os01g72360, LOC_Os07g08210, LOC_Os01g48290, LOC_Os07g46780, LOC_Os05g11270, LOC_Os08g05590, LOC_Os01g70840, LOC_Os10g21322, LOC_Os06g27820, LOC_Os06g15350, LOC_Os03g32430, LOC_Os02g01890, LOC_Os11g05240, LOC_Os06g50220,
LOC_Os03g14850, LOC_Os10g39570, LOC_Os01g27130, LOC_Os05g36050, LOC_Os08g06360, LOC_Os12g27480, LOC_Os07g11230, LOC_Os03g49310, LOC_Os05g35320, LOC_Os01g27620, LOC_Os03g32450, LOC_Os05g19600, LOC_Os05g41480, LOC_Os11g12760, LOC_Os06g39740, LOC_Os10g39190, LOC_Os01g08170, LOC_Os01g57490, LOC_Os03g55890, LOC_Os12g10570, LOC_Os04g17980, LOC_Os06g40780, LOC_Os01g29280, LOC_Os12g39630, LOC_Os01g49370,
LOC_Os12g22860, LOC_Os02g57410, ChrUn.fgenesh.gene.93, LOC_Os02g02530, LOC_Os03g58420, LOC_Os07g35510, LOC_Os07g02310, LOC_Os08g02710, LOC_Os07g17400, LOC_Os12g13230, LOC_Os01g43550, LOC_Os06g33370, LOC_Os01g66250, LOC_Os02g23823, LOC_Os04g51070, LOC_Os03g61310, LOC_Os01g02420, LOC_Os02g36264, LOC_Os04g16848, LOC_Os12g09250
